# Eucgr.C00602 targets

Organism: Eucalyptus grandis
Source: PlantRegMap
Method: promoter scan with the factor's binding motif, no further support

Genes with the motif in their promoter (349):
Eucgr.C00049, Eucgr.I00334, Eucgr.E01329, Eucgr.G03329, Eucgr.K02442, Eucgr.D01380, Eucgr.J02334, Eucgr.I02086, Eucgr.K03314, Eucgr.C00931, Eucgr.E03163, Eucgr.E04262, Eucgr.F04069, Eucgr.I01987, Eucgr.I02087, Eucgr.K00849, Eucgr.F02176, Eucgr.E00195, Eucgr.E03220, Eucgr.L01524, Eucgr.A02880, Eucgr.L02160, Eucgr.B02259, Eucgr.K02942, Eucgr.I00765,
Eucgr.F03196, Eucgr.F02812, Eucgr.A02993, Eucgr.B03969, Eucgr.I01813, Eucgr.J00805, Eucgr.B02595, Eucgr.K02881, Eucgr.B01856, Eucgr.H03002, Eucgr.A01156, Eucgr.A01075, Eucgr.H01697, Eucgr.G02841, Eucgr.L01911, Eucgr.L01205, Eucgr.B03319, Eucgr.B02154, Eucgr.L03769, Eucgr.L00805, Eucgr.C00322, Eucgr.D01681, Eucgr.A02699, Eucgr.G00044, Eucgr.H02781,
Eucgr.F02736, Eucgr.K00786, Eucgr.E00006, Eucgr.E02023, Eucgr.K03459, Eucgr.C04272, Eucgr.D00587, Eucgr.G02568, Eucgr.E00900, Eucgr.A00245, Eucgr.J02121, Eucgr.D01562, Eucgr.F02549, Eucgr.B01918, Eucgr.B03384, Eucgr.I00838, Eucgr.I02538, Eucgr.F01938, Eucgr.H01160, Eucgr.A02566, Eucgr.C01298, Eucgr.D02367, Eucgr.D00343, Eucgr.A02144, Eucgr.K01601,
Eucgr.J03169, Eucgr.G02380, Eucgr.G02876, Eucgr.B01781, Eucgr.C03449, Eucgr.F01553, Eucgr.C00295, Eucgr.D02119, Eucgr.J02872, Eucgr.D02095, Eucgr.D01150, Eucgr.C04179, Eucgr.I02143, Eucgr.F00598, Eucgr.A00523, Eucgr.F00244, Eucgr.G00702, Eucgr.H04781, Eucgr.C02493, Eucgr.I00318, Eucgr.K02294, Eucgr.I02525, Eucgr.D01995, Eucgr.K00125, Eucgr.D00052,
Eucgr.C03434, Eucgr.J02331, Eucgr.E04361, Eucgr.E01724, Eucgr.I02769, Eucgr.G01632, Eucgr.G02627, Eucgr.K02172, Eucgr.A01330, Eucgr.C01288, Eucgr.I00520, Eucgr.J01032, Eucgr.C00722, Eucgr.A00844, Eucgr.L00668, Eucgr.A00238, Eucgr.C02084, Eucgr.F02085, Eucgr.K00961, Eucgr.I00297, Eucgr.I01917, Eucgr.C02866, Eucgr.K01508, Eucgr.F02980, Eucgr.K00052,
Eucgr.L02677, Eucgr.B02781, Eucgr.F01075, Eucgr.G01918, Eucgr.B00494, Eucgr.H04005, Eucgr.J01651, Eucgr.H03643, Eucgr.B00346, Eucgr.I01485, Eucgr.G03383, Eucgr.G00681, Eucgr.L02657, Eucgr.I01875, Eucgr.F02701, Eucgr.H03809, Eucgr.J01007, Eucgr.F01828, Eucgr.J02601, Eucgr.I02777, Eucgr.H02836, Eucgr.H01493, Eucgr.H03928, Eucgr.C01813, Eucgr.F02024,
Eucgr.C00362, Eucgr.L00643, Eucgr.H05027, Eucgr.B02458, Eucgr.C00723, Eucgr.F00437, Eucgr.L01414, Eucgr.J00021, Eucgr.B03772, Eucgr.B00106, Eucgr.G02878, Eucgr.H01313, Eucgr.G00961, Eucgr.C01217, Eucgr.H01324, Eucgr.F03151, Eucgr.L02507, Eucgr.E00093, Eucgr.D01137, Eucgr.A00974, Eucgr.A02445, Eucgr.E00435, Eucgr.C03215, Eucgr.J02759, Eucgr.A01153,
Eucgr.A01183, Eucgr.I00186, Eucgr.G01857, Eucgr.I00339, Eucgr.D02531, Eucgr.D01650, Eucgr.E00070, Eucgr.J01608, Eucgr.G01906, Eucgr.G00718, Eucgr.C02436, Eucgr.C03894, Eucgr.J02177, Eucgr.J02148, Eucgr.B03544, Eucgr.L03206, Eucgr.H00350, Eucgr.A02712, Eucgr.J02905, Eucgr.K01740, Eucgr.F02287, Eucgr.K00999, Eucgr.C01433, Eucgr.F00084, Eucgr.G00116,
Eucgr.H01949, Eucgr.L00063, Eucgr.E01466, Eucgr.E01876, Eucgr.F03000, Eucgr.D01450, Eucgr.A02701, Eucgr.H04352, Eucgr.E03528, Eucgr.C01884, Eucgr.B02440, Eucgr.E04010, Eucgr.G03224, Eucgr.G03382, Eucgr.C00371, Eucgr.F02387, Eucgr.H03796, Eucgr.G00800, Eucgr.E03133, Eucgr.G02192, Eucgr.I00747, Eucgr.F01601, Eucgr.A00514, Eucgr.E02021, Eucgr.G02805,
Eucgr.L02632, Eucgr.H01051, Eucgr.C00251, Eucgr.F01772, Eucgr.E00369, Eucgr.L02582, Eucgr.I02280, Eucgr.B02959, Eucgr.I02776, Eucgr.F00413, Eucgr.H04134, Eucgr.F03245, Eucgr.B03543, Eucgr.I00771, Eucgr.F02300, Eucgr.E03469, Eucgr.G02987, Eucgr.I00541, Eucgr.F03080, Eucgr.F00006, Eucgr.L02404, Eucgr.C04420, Eucgr.C01903, Eucgr.I00335, Eucgr.B03383,
Eucgr.C02890, Eucgr.K01222, Eucgr.F03213, Eucgr.H01702, Eucgr.F03335, Eucgr.I00662, Eucgr.D01176, Eucgr.K02224, Eucgr.A02716, Eucgr.B02749, Eucgr.C01095, Eucgr.F04379, Eucgr.A01211, Eucgr.F03210, Eucgr.F04057, Eucgr.I01876, Eucgr.D00196, Eucgr.H02764, Eucgr.A00866, Eucgr.G02000, Eucgr.F01268, Eucgr.K02385, Eucgr.H00132, Eucgr.C00012, Eucgr.J02723,
Eucgr.K00842, Eucgr.I02344, Eucgr.C04306, Eucgr.C01988, Eucgr.L02955, Eucgr.C01388, Eucgr.D02207, Eucgr.A01244, Eucgr.H01748, Eucgr.A01714, Eucgr.G01453, Eucgr.B00997, Eucgr.A02218, Eucgr.G01076, Eucgr.I02250, Eucgr.K03346, Eucgr.E02671, Eucgr.E04284, Eucgr.J01910, Eucgr.G02579, Eucgr.K02411, Eucgr.C03119, Eucgr.L02054, Eucgr.L00341, Eucgr.D01437,
Eucgr.I00380, Eucgr.L03320, Eucgr.H04433, Eucgr.B03914, Eucgr.B01572, Eucgr.L02508, Eucgr.H00295, Eucgr.C00800, Eucgr.B01082, Eucgr.C01328, Eucgr.G00745, Eucgr.H02883, Eucgr.I01504, Eucgr.F03561, Eucgr.H01427, Eucgr.C00821, Eucgr.F00421, Eucgr.G00368, Eucgr.G00719, Eucgr.G01589, Eucgr.C02867, Eucgr.L01353, Eucgr.C00497, Eucgr.G02336, Eucgr.G03031,
Eucgr.J01609, Eucgr.I01766, Eucgr.K00269, Eucgr.E01777, Eucgr.F02010, Eucgr.B00110, Eucgr.E03280, Eucgr.E04360, Eucgr.G01752, Eucgr.A00495, Eucgr.K00059, Eucgr.K00332, Eucgr.J01162, Eucgr.H02297, Eucgr.G02861, Eucgr.H02312, Eucgr.E00677, Eucgr.G03273, Eucgr.A02420, Eucgr.G01460, Eucgr.E01468, Eucgr.E03372, Eucgr.F00928, Eucgr.J01659
